AGORA2 Acinetobacter baumannii AB31: Transport, periplasmatic (part 1 of 2)
Organism: Acinetobacter baumannii AB31
295 reactions.

reaction | equation | compartment | EC | gene rule | PMID
26DAP_Mtex: meso-2,6-Diaminoheptanedioate diffusion extracellular to periplasm | meso-2,6-Diaminoheptanedioate [extracellular space] <-> meso-2,6-Diaminoheptanedioate [periplasm] | several | - | - | -
26DAPt2rpp: meso-2,6-Diaminoheptanedioate transport via proton symport, reversible, periplasmatic | meso-2,6-Diaminoheptanedioate [periplasm] + proton [periplasm] <-> meso-2,6-Diaminoheptanedioate [cytosol] + proton [cytosol] | several | - | - | -
2HYOXPLACtex: 2-Hydroxyphenylacetate diffusion extracellular to periplasm | 2-Hydroxyphenylacetate [extracellular space] <-> 2-Hydroxyphenylacetate [periplasm] | several | - | - | -
2HYOXPLACt2rpp: 2-Hydroxyphenylacetate transport in via proton symport reversible, periplasmatic | 2-Hydroxyphenylacetate [periplasm] + proton [periplasm] <-> 2-Hydroxyphenylacetate [cytosol] + proton [cytosol] | several | - | - | -
4ABUTtex: 4-Aminobutanoate diffusion extracellular to periplasm | 4-Aminobutanoate [extracellular space] <-> 4-Aminobutanoate [periplasm] | several | - | - | -
ABUTt2rpp: Transport of 4-Aminobutyrate  via Proton Symport, Reversible, periplasmatic | 4-Aminobutanoate [periplasm] + proton [periplasm] <-> 4-Aminobutanoate [cytosol] + proton [cytosol] | several | - | - | -
4ABZtex: 4-Aminobenzoate diffusion extracellular to periplasm | 4-Aminobenzoate [extracellular space] <-> 4-Aminobenzoate [periplasm] | several | - | - | -
4HPHACtex: 4-hydroxyphenylacetate diffusion extracellular to periplasm | 4-hydroxyphenylacetate [extracellular space] <-> 4-hydroxyphenylacetate [periplasm] | several | - | - | -
HPACt2rpp: hydroxyphenylacetate transport in via proton symporter, periplasmatic | 4-hydroxyphenylacetate [periplasm] + proton [periplasm] <-> 4-hydroxyphenylacetate [cytosol] + proton [cytosol] | several | - | - | -
ACACtex: acetoacetate diffusion extracellular to periplasm | Acetoacetate [extracellular space] <-> Acetoacetate [periplasm] | several | - | - | -
ACACt2pp: Acetoacetate Transport via Proton Symport, periplasmatic | Acetoacetate [periplasm] + proton [periplasm] <-> Acetoacetate [cytosol] + proton [cytosol] | several | - | - | -
ACALDtex: acetaldehyde diffusion extracellular to periplasm | Acetaldehyde [extracellular space] <-> Acetaldehyde [periplasm] | several | - | - | -
ACALDtpp: Acetaldehyde Reversible Transport, periplasmatic | Acetaldehyde [periplasm] <-> Acetaldehyde [cytosol] | several | - | - | -
ACGAMtex: N-acetyl-D-glucosamine diffusion extracellular to periplasm | N-acetyl-D-glucosamine [extracellular space] <-> N-acetyl-D-glucosamine [periplasm] | several | - | - | -
ACGAptspp: N-Acetyl-D-glucosamine transport via PEP:Pyr PTS, periplasmatic | N-acetyl-D-glucosamine [periplasm] + Phosphoenolpyruvate [cytosol] -> N-acetyl-D-glucosamine 6-phosphate(2-) [cytosol] + Pyruvate [cytosol] | several | - | - | -
ACtex: acetate diffusion extracellular to periplasm | Acetate [extracellular space] <-> Acetate [periplasm] | several | - | - | -
ACtrpp: acetate transporter, periplasmatic | Acetate [periplasm] <-> Acetate [cytosol] | several | - | - | -
ADEtex: Adenine diffusion extracellular to periplasm | Adenine [extracellular space] <-> Adenine [periplasm] | several | - | - | -
ADOCBLtex: Adenosylcobalamin diffusion extracellular to periplasm | Adenosylcobalamin [extracellular space] <-> Adenosylcobalamin [periplasm] | several | - | - | -
ADOCBLabcpp: Adenosylcobalamin transport via ABC system, periplasmatic | Adenosylcobalamin [periplasm] + ATP [cytosol] + Water [cytosol] -> Adenosylcobalamin [cytosol] + ADP [cytosol] + proton [cytosol] + hydrogenphosphate [cytosol] | several | - | - | -
AKGtex: 2-Oxoglutarate diffusion extracellular to periplasm | 2-Oxoglutarate [extracellular space] <-> 2-Oxoglutarate [periplasm] | several | - | - | -
AKGt2rpp: 2-oxoglutarate reversible transport via symport, periplasmatic | 2-Oxoglutarate [periplasm] + proton [periplasm] <-> 2-Oxoglutarate [cytosol] + proton [cytosol] | several | - | - | -
ALAASPtex: L-alanyl-L-aspartate diffusion extracellular to periplasm | L-alanyl-L-aspartate [extracellular space] <-> L-alanyl-L-aspartate [periplasm] | several | - | - | -
ALAASPabcpp: L-alanyl-L-aspartate transport via ABC system, periplasmatic | L-alanyl-L-aspartate [periplasm] + ATP [cytosol] + Water [cytosol] -> ADP [cytosol] + L-alanyl-L-aspartate [cytosol] + proton [cytosol] + hydrogenphosphate [cytosol] | several | - | - | -
ALAGLNtex: L-alanyl-L-glutamine diffusion extracellular to periplasm | L-alanyl-L-glutamine [extracellular space] <-> L-alanyl-L-glutamine [periplasm] | several | - | - | -
ALAGLNabcpp: L-alanyl-L-glutamine transport via ABC system, periplasmatic | L-alanyl-L-glutamine [periplasm] + ATP [cytosol] + Water [cytosol] -> ADP [cytosol] + L-alanyl-L-glutamine [cytosol] + proton [cytosol] + hydrogenphosphate [cytosol] | several | - | - | -
ALAGLUtex: L-alanyl-L-glutamate diffusion extracellular to periplasm | L-alanyl-L-glutamate [extracellular space] <-> L-alanyl-L-glutamate [periplasm] | several | - | - | -
ALAGLUabcpp: L-alanyl-L-glutamate transport via ABC system, periplasmatic | L-alanyl-L-glutamate [periplasm] + ATP [cytosol] + Water [cytosol] -> ADP [cytosol] + L-alanyl-L-glutamate [cytosol] + proton [cytosol] + hydrogenphosphate [cytosol] | several | - | - | -
ALAGLYtex: L-alanylglycine diffusion extracellular to periplasm | L-alanylglycine [extracellular space] <-> L-alanylglycine [periplasm] | several | - | - | -
ALAGLYabcpp: L-alanylglycine transport via ABC system, periplasmatic | L-alanylglycine [periplasm] + ATP [cytosol] + Water [cytosol] -> ADP [cytosol] + L-alanylglycine [cytosol] + proton [cytosol] + hydrogenphosphate [cytosol] | several | - | - | -
ALAHIStex: L-alanyl-L-histidine diffusion extracellular to periplasm | L-alanyl-L-histidine [extracellular space] <-> L-alanyl-L-histidine [periplasm] | several | - | - | -
ALAHISabcpp: L-alanyl-L-histidine transport via ABC system, periplasmatic | L-alanyl-L-histidine [periplasm] + ATP [cytosol] + Water [cytosol] -> ADP [cytosol] + L-alanyl-L-histidine [cytosol] + proton [cytosol] + hydrogenphosphate [cytosol] | several | - | - | -
ALALEUtex: L-alanyl-L-leucine diffusion extracellular to periplasm | L-alanyl-L-leucine [extracellular space] <-> L-alanyl-L-leucine [periplasm] | several | - | - | -
ALALEUabcpp: L-alanyl-L-leucine transport via ABC system, periplasmatic | L-alanyl-L-leucine [periplasm] + ATP [cytosol] + Water [cytosol] -> ADP [cytosol] + L-alanyl-L-leucine [cytosol] + proton [cytosol] + hydrogenphosphate [cytosol] | several | - | - | -
ALATHRtex: L-alanyl-L-threonine diffusion extracellular to periplasm | L-alanyl-L-threonine [extracellular space] <-> L-alanyl-L-threonine [periplasm] | several | - | - | -
ALATHRabcpp: L-alanyl-L-threonine transport via ABC system, periplasmatic | L-alanyl-L-threonine [periplasm] + ATP [cytosol] + Water [cytosol] -> ADP [cytosol] + L-alanyl-L-threonine [cytosol] + proton [cytosol] + hydrogenphosphate [cytosol] | several | - | - | -
ALA_Dtex: D-alanine diffusion extracellular to periplasm | D-alanine [extracellular space] <-> D-alanine [periplasm] | several | - | - | -
DALAt2rpp: D-Alanine Transport via Proton Symport, periplasmatic | D-alanine [periplasm] + proton [periplasm] <-> D-alanine [cytosol] + proton [cytosol] | several | - | - | -
ALA_Ltex: L-alanine diffusion extracellular to periplasm | L-alanine [extracellular space] <-> L-alanine [periplasm] | several | - | - | -
ALAt2pp: L-alanine transport in via proton symport, periplasmatic | L-alanine [periplasm] + proton [periplasm] -> L-alanine [cytosol] + proton [cytosol] | several | - | - | -
ALAt4rpp: Alanine-Sodium symporter, periplasmatic | L-alanine [periplasm] + Sodium [periplasm] <-> L-alanine [cytosol] + Sodium [cytosol] | several | - | - | -
ALLTNtex: Allantoin diffusion extracellular to periplasm | Allantoin [extracellular space] <-> Allantoin [periplasm] | several | - | - | -
ALLTNt2rpp: Allatoin transport in via proton symport, periplasmatic | Allantoin [periplasm] + proton [periplasm] <-> Allantoin [cytosol] + proton [cytosol] | several | - | - | -
ARBTtex: Arbutin diffusion extracellular to periplasm | Arbutin [extracellular space] <-> Arbutin [periplasm] | several | - | - | -
ARBTptspp: arbutin transport via PEP:Pyr PTS, periplasmatic | Arbutin [periplasm] + Phosphoenolpyruvate [cytosol] -> Arbutin 6-phosphate [cytosol] + Pyruvate [cytosol] | several | - | - | -
ARG_Ltex: L-arginine diffusion extracellular to periplasm | L-arginine [extracellular space] <-> L-arginine [periplasm] | several | - | - | -
ARGt2pp: L arginine transport in via proton symport, periplasmatic | L-arginine [periplasm] + proton [periplasm] -> L-arginine [cytosol] + proton [cytosol] | several | - | - | -
r1667pp: Y+Lat2 Utilized Transport, periplasmatic | L-arginine [periplasm] + Ornithine [cytosol] <-> L-arginine [cytosol] + Ornithine [periplasm] | several | - | - | -
ORNabcpp: ornithine transport via ABC system, periplasmatic | ATP [cytosol] + Water [cytosol] + Ornithine [periplasm] -> ADP [cytosol] + proton [cytosol] + Ornithine [cytosol] + hydrogenphosphate [cytosol] | several | 3.6.3.21 | - | -
ORNtex: Ornithine diffusion extracellular to periplasm | Ornithine [extracellular space] <-> Ornithine [periplasm] | several | - | - | -
ASP_Ltex: L-aspartate diffusion extracellular to periplasm | L-aspartate [extracellular space] <-> L-aspartate [periplasm] | several | - | - | -
ASPabcpp: L-aspartate transport via ABC system, periplasmatic | L-aspartate [periplasm] + ATP [cytosol] + Water [cytosol] -> ADP [cytosol] + L-aspartate [cytosol] + proton [cytosol] + hydrogenphosphate [cytosol] | several | 3.6.3.21 | - | -
ASPt2rpp: L-aspartate reversible transport via proton symport, periplasmatic | L-aspartate [periplasm] + proton [periplasm] <-> L-aspartate [cytosol] + proton [cytosol] | several | - | - | -
ASPt2_2ipp: Aspartate transport via proton symport (2 H) irreversible, periplasmatic | L-aspartate [periplasm] + 2 proton [periplasm] -> L-aspartate [cytosol] + 2 proton [cytosol] | several | - | - | -
BHBtex: (R)-3-hydroxybutyrate diffusion extracellular to periplasm | (R)-3-hydroxybutyrate [extracellular space] <-> (R)-3-hydroxybutyrate [periplasm] | several | - | - | -
BHBtppp: Transport of (R)-3-hydroxybutanoate [extraorganism-cytosol](passive), periplasmatic | (R)-3-hydroxybutyrate [periplasm] <-> (R)-3-hydroxybutyrate [cytosol] | several | - | - | -
BUTSO3tex: butanesulfonate diffusion extracellular to periplasm | butanesulfonate [extracellular space] <-> butanesulfonate [periplasm] | several | - | - | -
BUTSO3abcpp: butanesulfonate transport via ABC system, periplasmatic | ATP [cytosol] + butanesulfonate [periplasm] + Water [cytosol] -> ADP [cytosol] + butanesulfonate [cytosol] + proton [cytosol] + hydrogenphosphate [cytosol] | several | - | - | -
BUTtex: butyrate diffusion extracellular to periplasm | Butyrate [extracellular space] <-> Butyrate [periplasm] | several | - | - | -
BUTt2rpp: Butyrate Transport via Proton Symport, Reversible, periplasmatic | Butyrate [periplasm] + proton [periplasm] <-> Butyrate [cytosol] + proton [cytosol] | several | - | - | -
CA2tex: calcium(2+) diffusion extracellular to periplasm | calcium(2+) [extracellular space] <-> calcium(2+) [periplasm] | several | 3.6.3.8 | - | -
CAt4ipp: Calcium transport via proton antiport, irreversible, periplasmatic | calcium(2+) [periplasm] + proton [cytosol] -> calcium(2+) [cytosol] + proton [periplasm] | several | - | - | -
CBL1tex: Cob(I)alamin diffusion extracellular to periplasm | Cob(I)alamin [extracellular space] <-> Cob(I)alamin [periplasm] | several | - | - | -
CBL1abcpp: Cob(1)alamin transport via ABC system, periplasmatic | ATP [cytosol] + Cob(I)alamin [periplasm] + Water [cytosol] -> ADP [cytosol] + Cob(I)alamin [cytosol] + proton [cytosol] + hydrogenphosphate [cytosol] | several | 3.6.3.33 | - | -
CBL2tex: Cob(II)alamin diffusion extracellular to periplasm | Cob(II)alamin [extracellular space] <-> Cob(II)alamin [periplasm] | several | - | - | -
CBL2abcpp: Cob(II)alamin transport via ABC system, periplasmatic | ATP [cytosol] + Cob(II)alamin [periplasm] + Water [cytosol] -> ADP [cytosol] + Cob(II)alamin [cytosol] + proton [cytosol] + hydrogenphosphate [cytosol] | several | - | - | -
CD2abc1pp: cadmium transport out via ABC system, periplasmatic | ATP [cytosol] + Cadmium [cytosol] + Water [cytosol] -> ADP [cytosol] + Cadmium [periplasm] + proton [cytosol] + hydrogenphosphate [cytosol] | several | - | - | -
CD2t6rpp: cadmium transport out via antiport, reversible, periplasmatic | Cadmium [cytosol] + proton [periplasm] + potassium [periplasm] <-> Cadmium [periplasm] + proton [cytosol] + potassium [cytosol] | several | - | - | -
CD2tex: Cadmium diffusion extracellular to periplasm | Cadmium [extracellular space] <-> Cadmium [periplasm] | several | - | - | -
Kt1rpp: potassium transport via uniport reversible (facilitated diffusion), periplasmatic | potassium [periplasm] <-> potassium [cytosol] | several | - | - | -
Kt3pp: potassium proton antiporter irreversible, periplasmatic | proton [periplasm] + potassium [cytosol] -> proton [cytosol] + potassium [periplasm] | several | - | - | -
Ktex: potassium diffusion extracellular to periplasm | potassium [extracellular space] <-> potassium [periplasm] | several | - | - | -
ZN2t4pp: ZN2t4, periplasmatic | proton [periplasm] + potassium [periplasm] + Zinc [cytosol] <-> proton [cytosol] + potassium [cytosol] + Zinc [periplasm] | several | - | - | -
ZN2tex: Zinc diffusion extracellular to periplasm | Zinc [extracellular space] <-> Zinc [periplasm] | several | - | - | -
ZNabcpp: zinc transport via ABC system, periplasmatic | ATP [cytosol] + Water [cytosol] + Zinc [periplasm] -> ADP [cytosol] + proton [cytosol] + hydrogenphosphate [cytosol] + Zinc [cytosol] | several | 3.6.3.5 | - | -
CGLYtex: L-cysteinylglycine diffusion extracellular to periplasm | L-cysteinylglycine [extracellular space] <-> L-cysteinylglycine [periplasm] | several | - | - | -
CGLYabcpp: L-cysteinylglycine transport via ABC system, periplasmatic | ATP [cytosol] + L-cysteinylglycine [periplasm] + Water [cytosol] -> ADP [cytosol] + L-cysteinylglycine [cytosol] + proton [cytosol] + hydrogenphosphate [cytosol] | several | - | - | -
CHOLtex: Choline diffusion extracellular to periplasm | Choline [extracellular space] <-> Choline [periplasm] | several | - | - | -
CHLt2rpp: choline transport via proton symport, reversible, periplasmatic | Choline [periplasm] + proton [periplasm] <-> Choline [cytosol] + proton [cytosol] | several | - | - | -
CITtex: Citrate diffusion extracellular to periplasm | Citrate [extracellular space] <-> Citrate [periplasm] | several | - | - | -
FEDCabcpp: iron (III) dicitrate transport via ABC system, periplasmatic | ATP [cytosol] + 2 Citrate [periplasm] + Fe3+ [periplasm] + Water [cytosol] -> ADP [cytosol] + 2 Citrate [cytosol] + Fe3+ [cytosol] + proton [cytosol] + hydrogenphosphate [cytosol] | several | - | - | -
CLtex: Chloride diffusion extracellular to periplasm | Chloride [extracellular space] <-> Chloride [periplasm] | several | - | - | -
r2137pp: Major Facilitator(MFS) TCDB:2.A.1.14.6, periplasmatic | Chloride [periplasm] <-> Chloride [cytosol] | several | - | - | -
CO2tex: carbon dioxide diffusion extracellular to periplasm | Carbon dioxide [extracellular space] <-> Carbon dioxide [periplasm] | several | - | - | -
CO2tpp: CO2 Transporter via Diffusion, periplasmatic | Carbon dioxide [periplasm] <-> Carbon dioxide [cytosol] | several | - | - | -
COBALT2tex: Co2+ diffusion extracellular to periplasm | Co2+ [extracellular space] <-> Co2+ [periplasm] | several | - | - | -
COBALTt5pp: cobalt transport in/out via permease (no H+), periplasmatic | Co2+ [cytosol] <-> Co2+ [periplasm] | several | - | - | -
CSNtex: cytosine diffusion extracellular to periplasm | cytosine [extracellular space] <-> cytosine [periplasm] | several | - | - | -
CSNt2pp: cytosine transport in via proton symport, periplasmatic | cytosine [periplasm] + proton [periplasm] -> cytosine [cytosol] + proton [cytosol] | several | - | - | -
CU2tex: Cu2+ diffusion extracellular to periplasm | Cu2+ [extracellular space] <-> Cu2+ [periplasm] | several | - | - | -
Cuabcpp: Copper transport via ABC system, periplasmatic | ATP [cytosol] + Cu2+ [periplasm] + Water [cytosol] -> ADP [cytosol] + Cu2+ [cytosol] + proton [cytosol] + hydrogenphosphate [cytosol] | several | - | - | -
Cut1pp: Copper export via ATPase, periplasmatic | ATP [cytosol] + Cu2+ [cytosol] + Water [cytosol] -> ADP [cytosol] + Cu2+ [periplasm] + proton [cytosol] + hydrogenphosphate [cytosol] | several | - | - | -
CYNTtex: Cyanate diffusion extracellular to periplasm | Cyanate [extracellular space] <-> Cyanate [periplasm] | several | - | - | -
CYNTt2pp: Cyanate transport via proton symport, periplasmatic | Cyanate [periplasm] + proton [periplasm] -> Cyanate [cytosol] + proton [cytosol] | several | - | - | -
ETHSO3tex: ethanesulfonate diffusion extracellular to periplasm | ethanesulfonate [extracellular space] <-> ethanesulfonate [periplasm] | several | - | - | -
ETHSO3abcpp: ethanesulfonate transport via ABC system, periplasmatic | ATP [cytosol] + ethanesulfonate [periplasm] + Water [cytosol] -> ADP [cytosol] + ethanesulfonate [cytosol] + proton [cytosol] + hydrogenphosphate [cytosol] | several | - | - | -
ETOHtex: ethanol diffusion extracellular to periplasm | Ethanol [extracellular space] <-> Ethanol [periplasm] | several | - | - | -
ETOHt2rpp: ethanol reversible transport via proton symport, periplasmatic | Ethanol [periplasm] + proton [periplasm] <-> Ethanol [cytosol] + proton [cytosol] | several | - | - | -
FE2tex: Fe2+ diffusion extracellular to periplasm | Fe2+ [extracellular space] <-> Fe2+ [periplasm] | several | - | - | -
FE2abcpp: iron (II) transport via ABC system, periplasmatic | ATP [cytosol] + Fe2+ [periplasm] + Water [cytosol] -> ADP [cytosol] + Fe2+ [cytosol] + proton [cytosol] + hydrogenphosphate [cytosol] | several | - | - | -
FE3tex: Fe3+ diffusion extracellular to periplasm | Fe3+ [extracellular space] <-> Fe3+ [periplasm] | several | - | - | -
FE3abcpp: iron (III) transport via ABC system, periplasmatic | ATP [cytosol] + Fe3+ [periplasm] + Water [cytosol] -> ADP [cytosol] + Fe3+ [cytosol] + proton [cytosol] + hydrogenphosphate [cytosol] | several | 3.6.3.30 | - | -
FECRMtex: Ferrichrome diffusion extracellular to periplasm | Ferrichrome [extracellular space] <-> Ferrichrome [periplasm] | several | - | - | -
FECRMabcpp: Ferrichrome transport via ABC module, periplasmatic | ATP [cytosol] + Ferrichrome [periplasm] + Water [cytosol] -> ADP [cytosol] + Ferrichrome [cytosol] + proton [cytosol] + hydrogenphosphate [cytosol] | several | 3.6.3.34 | - | -
FOLtex: Folate diffusion extracellular to periplasm | Folate [extracellular space] <-> Folate [periplasm] | several | - | - | -
FOLtpp: FOLt, periplasmatic | Folate [periplasm] + proton [periplasm] <-> Folate [cytosol] + proton [cytosol] | several | - | - | -
FRUtex: D-Fructose diffusion extracellular to periplasm | D-Fructose [extracellular space] <-> D-Fructose [periplasm] | several | - | - | -
FRUptspp: D-fructose transport via PEP:Pyr PTS, periplasmatic | D-Fructose [periplasm] + Phosphoenolpyruvate [cytosol] -> D-Fructose 1-phosphate [cytosol] + Pyruvate [cytosol] | several | - | - | -
FUMtex: Fumarate diffusion extracellular to periplasm | Fumarate [extracellular space] <-> Fumarate [periplasm] | several | - | - | -
FUMt2_2pp: Fumarate transport via proton symport (2 H), periplasmatic | Fumarate [periplasm] + 2 proton [periplasm] -> Fumarate [cytosol] + 2 proton [cytosol] | several | - | - | -
FUMtpp: Fumarate transport via diffusion, periplasmatic | Fumarate [cytosol] <-> Fumarate [periplasm] | several | - | - | -
GALCTN_Dtex: D-Galactonate diffusion extracellular to periplasm | D-Galactonate [extracellular space] <-> D-Galactonate [periplasm] | several | - | - | -
GALCTNt2rpp: D-galactonate transport via proton symport, reversible, periplasmatic | D-Galactonate [periplasm] + proton [periplasm] <-> D-Galactonate [cytosol] + proton [cytosol] | several | - | - | -
GALCT_Dtex: D-Galactarate diffusion extracellular to periplasm | D-Galactarate [extracellular space] <-> D-Galactarate [periplasm] | several | - | - | -
GALACtpp: galactarate transport in via proton symport, periplasmatic | D-Galactarate [periplasm] + proton [periplasm] <-> D-Galactarate [cytosol] + proton [cytosol] | several | - | - | -
GALTtex: galactitol diffusion extracellular to periplasm | galactitol [extracellular space] <-> galactitol [periplasm] | several | - | - | -
GALTptspp: Galactitol transport via PEP:Pyr PTS, periplasmatic | galactitol [periplasm] + Phosphoenolpyruvate [cytosol] -> Galactitol 1-phosphate [cytosol] + Pyruvate [cytosol] | several | - | - | -
GAMtex: D-Glucosamine diffusion extracellular to periplasm | D-Glucosamine [extracellular space] <-> D-Glucosamine [periplasm] | several | - | - | -
GAMptspp: D-glucosamine transport via PEP:Pyr PTS, periplasmatic | D-Glucosamine [periplasm] + Phosphoenolpyruvate [cytosol] -> D-Glucosamine 6-phosphate [cytosol] + Pyruvate [cytosol] | several | - | - | -
GCALDtex: glycolaldehyde diffusion extracellular to periplasm | glycolaldehyde [extracellular space] <-> glycolaldehyde [periplasm] | several | - | - | -
GCALDtpp: Glycoaldehydye reversible transport, periplasmatic | glycolaldehyde [periplasm] <-> glycolaldehyde [cytosol] | several | - | - | -
GLCNtex: D-gluconate diffusion extracellular to periplasm | D-gluconate [extracellular space] <-> D-gluconate [periplasm] | several | - | - | -
GLCRtex: D-glucarate(2-) diffusion extracellular to periplasm | D-glucarate(2-) [extracellular space] <-> D-glucarate(2-) [periplasm] | several | - | - | -
GLCRt2pp: glucarate transport in via proton symport, periplasmatic | D-glucarate(2-) [periplasm] + proton [periplasm] <-> D-glucarate(2-) [cytosol] + proton [cytosol] | several | - | - | -
GLC_Dtex: D-glucose diffusion extracellular to periplasm | D-glucose [extracellular space] <-> D-glucose [periplasm] | several | - | - | -
GLCptspp: D-glucose transport via PEP:Pyr PTS, periplasmatic | D-glucose [periplasm] + Phosphoenolpyruvate [cytosol] -> D-Glucose 6-phosphate [cytosol] + Pyruvate [cytosol] | several | - | - | -
GLU_Ltex: L-glutamate diffusion extracellular to periplasm | L-glutamate [extracellular space] <-> L-glutamate [periplasm] | several | - | - | -
GLUabcpp: L-glutamate transport via ABC system, periplasmatic | ATP [cytosol] + L-glutamate [periplasm] + Water [cytosol] -> ADP [cytosol] + L-glutamate [cytosol] + proton [cytosol] + hydrogenphosphate [cytosol] | several | 3.6.3.21 | - | -
GLUt2rpp: L-glutamate transport via proton symport, reversible, periplasmatic | L-glutamate [periplasm] + proton [periplasm] <-> L-glutamate [cytosol] + proton [cytosol] | several | - | - | -
GLUt4rpp: Na+/glutamate symport (reversible), periplasmatic | L-glutamate [periplasm] + Sodium [periplasm] <-> L-glutamate [cytosol] + Sodium [cytosol] | several | - | - | -
GLYASNtex: Glycyl-L-asparagine diffusion extracellular to periplasm | Glycyl-L-asparagine [extracellular space] <-> Glycyl-L-asparagine [periplasm] | several | - | - | -
GLYASNabcpp: Glycyl-L-asparagine transport via ABC system, periplasmatic | ATP [cytosol] + Glycyl-L-asparagine [periplasm] + Water [cytosol] -> ADP [cytosol] + Glycyl-L-asparagine [cytosol] + proton [cytosol] + hydrogenphosphate [cytosol] | several | - | - | -
GLYASPtex: Glycyl-L-aspartate diffusion extracellular to periplasm | Glycyl-L-aspartate [extracellular space] <-> Glycyl-L-aspartate [periplasm] | several | - | - | -
GLYASPabcpp: Glycyl-L-aspartate transport via ABC system, periplasmatic | ATP [cytosol] + Glycyl-L-aspartate [periplasm] + Water [cytosol] -> ADP [cytosol] + Glycyl-L-aspartate [cytosol] + proton [cytosol] + hydrogenphosphate [cytosol] | several | - | - | -
GLYBtex: glycine betaine diffusion extracellular to periplasm | glycine betaine [extracellular space] <-> glycine betaine [periplasm] | several | - | - | -
GLYBabcpp: Glycine betaine transport via ABC system, periplasmatic | ATP [cytosol] + glycine betaine [periplasm] + Water [cytosol] -> ADP [cytosol] + glycine betaine [cytosol] + proton [cytosol] + hydrogenphosphate [cytosol] | several | - | - | -
GLYBt2rpp: Glycine betaine transport via proton symport, reversible, periplasmatic | glycine betaine [periplasm] + proton [periplasm] <-> glycine betaine [cytosol] + proton [cytosol] | several | - | - | -
GLYCYStex: Gly-Cys diffusion extracellular to periplasm | Gly-Cys [extracellular space] <-> Gly-Cys [periplasm] | several | - | - | -
GLYCYSabcpp: Gly-Cys ABC transporter, periplasmatic | ATP [cytosol] + Gly-Cys [periplasm] + Water [cytosol] -> ADP [cytosol] + Gly-Cys [cytosol] + proton [cytosol] + hydrogenphosphate [cytosol] | several | - | - | -
GLYCtex: Glycerol diffusion extracellular to periplasm | Glycerol [extracellular space] <-> Glycerol [periplasm] | several | - | - | -
GLYCtpp: Glycerol Transport via Channel, periplasmatic | Glycerol [cytosol] <-> Glycerol [periplasm] | several | - | - | -
GLYGLNtex: Glycyl-L-glutamine diffusion extracellular to periplasm | Glycyl-L-glutamine [extracellular space] <-> Glycyl-L-glutamine [periplasm] | several | - | - | -
GLYGLNabcpp: Glycyl-L-glutamine transport via ABC system, periplasmatic | ATP [cytosol] + Glycyl-L-glutamine [periplasm] + Water [cytosol] -> ADP [cytosol] + Glycyl-L-glutamine [cytosol] + proton [cytosol] + hydrogenphosphate [cytosol] | several | - | - | -
GLYGLUtex: Glycyl-L-glutamate diffusion extracellular to periplasm | Glycyl-L-glutamate [extracellular space] <-> Glycyl-L-glutamate [periplasm] | several | - | - | -
GLYGLUabcpp: Glycyl-L-glutamate transport via ABC system, periplasmatic | ATP [cytosol] + Glycyl-L-glutamate [periplasm] + Water [cytosol] -> ADP [cytosol] + Glycyl-L-glutamate [cytosol] + proton [cytosol] + hydrogenphosphate [cytosol] | several | - | - | -
GLYLEUtex: Glycylleucine diffusion extracellular to periplasm | Glycylleucine [extracellular space] <-> Glycylleucine [periplasm] | several | - | - | -